RBM42: predicted functional interactions
Reactome functional interaction network. Organism: Homo sapiens.

- RBM42 has a predicted functional interaction (classifier score) with HNRNPH3 (0.89), PPIL1 (0.89), RBM22 (0.93), RBM8A (0.92), SFSWAP (0.88).